Phytic acid biosynthesis

Organism: Aegilops umbellulata
Source: Plant Reactome R-AUM-9640027; GO: myo-inositol hexakisphosphate biosynthetic process (GO:0010264)

Inferred computationally, by protein orthology, from the curated rice pathway; names of forms and residue numbers follow that pathway's proteins.

Parent pathway: Secondary metabolism
Contains the pathways:
- Phytic acid biosynthesis (lipid-independent)

Genes (sub-pathways included) (11): AeUmb.TA1851.r1.1UG0019130, AeUmb.TA1851.r1.2UG0009480, AeUmb.TA1851.r1.3UG0024970, AeUmb.TA1851.r1.4UG0002710, AeUmb.TA1851.r1.4UG0035210, AeUmb.TA1851.r1.4UG0038050, AeUmb.TA1851.r1.5UG0031130, AeUmb.TA1851.r1.6UG0000610, AeUmb.TA1851.r1.6UG0011190, AeUmb.TA1851.r1.7UG0022650, AeUmb.TA1851.r1.7UG0031960